One subsystem of EMBL GEMs Acinetobacter bohemicus ANC 3994, a genome-scale metabolic model of Acinetobacter bohemicus ANC 3994: 3 reactions and 3 genes.
The model file names no subsystems; reactions are grouped by the subsystem or pathway that their identifiers have in BiGG, VMH, KEGG or MetaCyc, so a group may be only a fragment of its pathway.

- Glycolate + O2 → Glyoxylate + Hydrogen peroxide in the cytosol. Glycolate oxidase (EC 1.1.3.15), encoded by WP_004650553.1.
- Glyoxylate + H2O + NAD+ → 2 H+ + NADH + Oxalate in the cytosol. Glyoxylate oxidase, encoded by exaC [WP_004651647_1].
- Glycine + H2O + O2 → Glyoxylate + Hydrogen peroxide + Ammonium in the cytosol. Glycine oxidase (EC 1.4.3.19, 1.4.3.3), encoded by WP_004651065.1.

Genes: exaC, WP_004650553.1, WP_004651065.1

Subsystem: Glyoxylate and dicarboxylate metabolism